Organism: Neogobius melanostomus. Proteins placed by automatic annotation (unreviewed entries).

Member: sphingomyelin phosphodiesterase (EC 3.1.4.12). Genes: ENSNMLG00000014050.1 (A0A8C6WP52)
  a sphingomyelin + H2O = phosphocholine + an N-acylsphing-4-enine + H(+) [RHEA:19253]
  an N-(acyl)-sphingosylphosphocholine + H2O = an N-acyl-sphingoid base + phosphocholine + H(+) [RHEA:45300]
  1-O-octadecyl-sn-glycero-3-phosphocholine + H2O = 1-O-octadecyl-sn-glycerol + phosphocholine + H(+) [RHEA:39923]
  a sphingosylphosphocholine + H2O = a sphingoid base + phosphocholine + H(+) [RHEA:45296]
  1-hexadecanoyl-sn-glycero-3-phosphocholine + H2O = 1-hexadecanoyl-sn-glycerol + phosphocholine + H(+) [RHEA:41119]
  N-(hexadecanoyl)-sphing-4-enine-1-phosphocholine + H2O = N-hexadecanoylsphing-4-enine + phosphocholine + H(+) [RHEA:45644]
  N-(tetracosanoyl)-sphing-4-enine-1-phosphocholine + H2O = N-tetracosanoyl-sphing-4-enine + phosphocholine + H(+) [RHEA:45324]
  N-(15Z-tetracosenoyl)sphing-4-enine-1-phosphocholine + H2O = N-(15Z-tetracosenoyl)-sphing-4-enine + phosphocholine + H(+) [RHEA:45320]
Member: sphingomyelin phosphodiesterase (EC 3.1.4.12). Genes: ENSNMLG00000008734.1 (A0A8C6T0S2)
  a sphingomyelin + H2O = phosphocholine + an N-acylsphing-4-enine + H(+) [RHEA:19253]
  N-(hexadecanoyl)-sphing-4-enine-1-phosphocholine + H2O = N-hexadecanoylsphing-4-enine + phosphocholine + H(+) [RHEA:45644]
Member: ceramidase (EC 3.5.1.23). Genes: ENSNMLG00000005027.1 (A0A8C6SJ31), ENSNMLG00000009712.1 (A0A8C6T0T4), ENSNMLG00000026221.1 (A0A8C6UYN7), ENSNMLG00000017901.1 (A0A8C6WSD7)
  an N-acylsphing-4-enine + H2O = sphing-4-enine + a fatty acid [RHEA:20856]
  N-(9Z-octadecenoyl)-sphing-4-enine + H2O = sphing-4-enine + (9Z)-octadecenoate [RHEA:41299]
  an N-acylsphinganine + H2O = sphinganine + a fatty acid [RHEA:33551]
Member. Genes: ENSNMLG00000007233.1 (A0A8C6SRC0), ENSNMLG00000007574.1 (A0A8C6SU60), ENSNMLG00000007973.1 (A0A8C6SVF4), ENSNMLG00000008423.1 (A0A8C6SZ32), ENSNMLG00000010424.1 (A0A8C6T3E8), ENSNMLG00000013595.1 (A0A8C6TJ25), ENSNMLG00000017381.1 (A0A8C6TYH0), ENSNMLG00000018215.1 (A0A8C6TYX4), ENSNMLG00000004932.1 (A0A8C6WH96)
  sphinganine + octadecanoyl-CoA = N-(octadecanoyl)-sphinganine + CoA + H(+) [RHEA:36547]
Member. Genes: ENSNMLG00000004898.1 (A0A8C6SKY8)
  UDP-alpha-D-xylose + an N-acylsphing-4-enine = a beta-D-xylosyl-(1<->1')-N-acylsphing-4-enine + UDP + H(+) [RHEA:70243]
  N-(9Z-octadecenoyl)-sphing-4-enine + UDP-alpha-D-xylose = beta-D-xylosyl-(1<->1')-N-(9Z-octadecenoyl)-sphing-4-enine + UDP + H(+) [RHEA:70247]
Other members. Genes: ENSNMLG00000005921.1 (A0A8C6SPI3), ENSNMLG00000009719.1 (A0A8C6T4M0)

Pathway: sphingolipid metabolism (lipid metabolism) in Neogobius melanostomus.
